Gut microbiome atlas model msp_0828: Chloroalkane and chloroalkene degradation
Organism: Massiliomicrobiota sp. An80 & An105 & An134 & An142 (metagenomic species pangenome msp_0828)
5 reactions.
The model file names no subsystems; reactions are grouped by the subsystem or pathway that their identifiers have in BiGG, VMH, KEGG or MetaCyc, so a group may be only a fragment of its pathway.

1. Chloroacetaldehyde:NAD+ oxidoreductase (rxn03598), EC 1.2.1.3
   H2O + NAD + 2-Chloroethanal => NADH + 2 H+ + Chloroacetic acid  (cytosol)

2. trans-3-Chloro-2-propene-1-ol:NAD+ oxidoreductase (rxn14054), EC 1.1.1.1
   NAD + trans-3-Chloro-2-propene-1-ol <=> NADH + H+ + 3-Chloroallyl aldehyde  (cytosol)

3. rxn03552, EC 1.2.1.3
   H2O + 3-Chloroallyl aldehyde => 3 H+ + trans-3-Chloroacrylic acid  (cytosol)

4. cis-3-Chloro-2-propene-1-ol:NAD+ oxidoreductase (rxn14089), EC 1.1.1.1
   NAD + cis-3-Chloro-2-propene-1-ol <=> NADH + H+ + cis-3-Chloroallyl aldehyde  (cytosol)

5. rxn06890, EC 1.2.1.3
   H2O + cis-3-Chloroallyl aldehyde => 3 H+ + cis-3-Chloroacrylic acid  (cytosol)